Minicystis-rosea (paromita98/RECONSTRUCTION-OF-GENOME-SCALE-METABOLIC-MODEL): thiazole component of thiamine diphosphate biosynthesis II
Organism: Minicystis rosea
10 reactions and 4 genes.

reaction | equation | compartment | EC | gene rule | PMID
glycine:oxygen oxidoreductase (deaminating) | H2O + O2 + Glycine -> H2O2 + NH3 + Glyoxalate | cytosol | 1.4.3.19 | - | -
D-alanine:oxygen oxidoreductase (deaminating) | H2O + O2 + D-Alanine -> Pyruvate + H2O2 + NH3 | cytosol | 1.4.3.19 | - | -
1-Deoxy-D-xylulose-5-phosphate pyruvate-lyase (carboxylating) | Pyruvate + H+ + Glyceraldehyde3-phosphate -> CO2 + 1-deoxy-D-xylulose5-phosphate | cytosol | 2.2.1.7, 4.1.3.37 | - | -
thiazole synthase | 1-deoxy-D-xylulose5-phosphate + Iminoglycine + C-terminal Gly-NH-CH(2)-C(O)SH residue -> 2 H2O + C-terminal Gly-Gly residue + (2R,5Z)-4-methyl-5-[2-(phosphonatooxy)ethylidene]-2,5-dihydro-1,3-thiazole-2-carboxylate | cytosol | 2.8.1.10 | NZ_CP016211_1_2806319_2807083 | -
ATP:[ThiS] adenylyltransferase | ATP + C-terminal Gly-Gly residue -> PPi + Adenylated-ThiS-Proteins | cytosol | 2.7.7.73 | - | -
RXN-9788 | 2 Reducedferredoxin + a ThiI persulfide + Adenylated-ThiS-Proteins -> AMP + 2 Oxidizedferredoxin + a [ThiI sulfur-carrier protein]-L-cysteine + C-terminal Gly-NH-CH(2)-C(O)SH residue | cytosol | 2.8.1.7 | NZ_CP016211_1_12261309_12262523 or NZ_CP016211_1_5013524_5012442 or NZ_CP016211_1_8951074_8949878 | -
RXN-9787 | L-Cysteine + a [ThiI sulfur-carrier protein]-L-cysteine -> L-Alanine + a ThiI persulfide | cytosol | 2.8.1.7 | NZ_CP016211_1_12261309_12262523 or NZ_CP016211_1_5013524_5012442 or NZ_CP016211_1_8951074_8949878 | -
sarcosine:oxygen oxidoreductase (deaminating) | H2O + O2 + Sarcosine -> H2O2 + Glyoxalate + Methanamine | cytosol | 1.4.3.19 | - | -
N-ethylglycine:oxygen oxidoreductase (deaminating) | H2O + O2 + N-Ethylglycine -> H2O2 + Glyoxalate + Ethylamine | cytosol | 1.4.3.19 | - | -
glycine oxidase | O2 + Glycine -> H+ + H2O2 + Iminoglycine | cytosol | 1.4.3.19 | - | -